Organism: Flavobacterium stagni. Proteins placed by automatic annotation (unreviewed entries).

Sub-pathway: 1,4-dihydroxy-2-naphthoate from chorismate
Step 2 of 7: 2-succinyl-5-enolpyruvyl-6-hydroxy-3-cyclohexene-1-carboxylic-acid synthase (EC 2.2.1.9). Genes: menD (EQG61_12345, A0A4Q1K882)
  isochorismate + 2-oxoglutarate + H(+) = 5-enolpyruvoyl-6-hydroxy-2-succinyl-cyclohex-3-ene-1-carboxylate + CO2 [RHEA:25593]
Step 6 of 7: 1,4-dihydroxy-2-naphthoyl-CoA synthase (EC 4.1.3.36). Genes: menB (EQG61_12325, A0A4Q1K7H8)
  2-succinylbenzoyl-CoA + H(+) = 1,4-dihydroxy-2-naphthoyl-CoA + H2O [RHEA:26562]

Pathway: 1,4-dihydroxy-2-naphthoate biosynthesis (quinol/quinone metabolism) in Flavobacterium stagni.
